Ergothioneine biosynthesis in Actinacidiphila glaucinigra

Class: Amino-acid biosynthesis. Proteins placed by automatic annotation (unreviewed entries).

Member: glutamate--cysteine ligase (EC 6.3.2.2). Genes: egtA (SAMN05216252_104392, A0A239D580)
  L-cysteine + L-glutamate + ATP = gamma-L-glutamyl-L-cysteine + ADP + phosphate + H(+) [RHEA:13285]
Member: L-histidine N(alpha)-methyltransferase (EC 2.1.1.44). Genes: egtD (SAMN05216252_104395, A0A239D587)
  L-histidine + 3 S-adenosyl-L-methionine = hercynine + 3 S-adenosyl-L-homocysteine + 3 H(+) [RHEA:38471]
Member: gamma-glutamyl hercynylcysteine S-oxide synthase (EC 1.14.99.50). Genes: egtB (SAMN05216252_104393, A0A239D599)
  gamma-L-glutamyl-L-cysteine + hercynine + O2 = gamma-L-glutamyl-hercynylcysteine S-oxide + H2O [RHEA:42672]
Member: gamma-glutamyl hercynylcysteine S-oxide hydrolase (EC 3.5.1.118). Genes: egtC (SAMN05216252_104394, A0A239D785)
  gamma-L-glutamyl-hercynylcysteine S-oxide + H2O = S-(hercyn-2-yl)-L-cysteine S-oxide + L-glutamate [RHEA:42684]
